A KEGG organism pathway
Organism: Candidatus Nitrosoglobus terrae (Prokaryotes > Bacteria > other Gammaproteobacteria > Nitrosoglobus)
Derived from the reference map by orthology, which does not show that the pathway is active here.

Reactions:
* Malonyl-CoA + Acyl-carrier protein => Malonyl-[acyl-carrier protein]. Malonyl-CoA + Acyl-carrier protein <=> CoA + Malonyl-[acyl-carrier protein] (R01626, EC 2.3.1.39). Catalysed by [acyl-carrier-protein] S-malonyltransferase: TAO_1046.
* Apo-[acyl-carrier protein] => Acyl-carrier protein. CoA + Apo-[acyl-carrier protein] <=> Adenosine 3',5'-bisphosphate + Acyl-carrier protein (R01625, EC 2.7.8.7). Catalysed by holo-[acyl-carrier protein] synthase: TAO_0703.

Other genes on the map:
* TAO_1044: acyl carrier protein [K02078]

Name of this pathway: Mycolic acid biosynthesis - Candidatus Nitrosoglobus terrae
KEGG pathway ntt00074
Class: Metabolism > Lipid metabolism

Mycolic acids are alpha-alkyl, beta-hydroxy long-chain fatty acids, which are essential components of the cell walls of mycobacteria and related bacteria such as Nocardia and Rhodococcus. The structures of mycolic acids are composed of a meromycolic chain and an alpha-branch. Functional groups and carbon chain lengths vary depending on the genus, species and strain levels of bacteria. Corynebacteria also synthesize mycolic acids, called corynomycolic acids, which are shorter and less modified than mycobacterial mycolic acids. In mycobacteria, the biosynthetic pathway starts with de novo synthesis and elongation of fatty acids by FAS I and FAS II, respectively. FAS II products undergo further elongation, desaturation and modification to produce meromycolic acids, while carboxylation of very-long-chain acyl-CoA further elongated by FAS I yields carboxyacyl-CoA (alpha-branch). Mycolic beta-ketoester formed by condensation of the activated meromycolic chain and the carboxylated acyl chain, upon reduction, leads to the mature mycolate, TMM (trehalose monomycolate). Mycolyltransferase (Ag85) then catalyzes the transfer of a mycolate from TMM to the cell wall arabinogalactan and to other TMMs to form mAGP and TDM (trehalose dimycolate), respectively.
